# Pbr032698.1 targets

Organism: Pyrus bretschneideri
Source: PlantRegMap
Method: promoter motif matches that lie in conserved elements or pass the FunTFBS conservation filter

Targets with a functional binding site (FunTFBS) (6):
Pbr033635.1, Pbr035739.1, Pbr025468.1, Pbr009031.1, Pbr012819.1, Pbr010040.2

Targets with a motif in a conserved element (16):
Pbr010745.3, Pbr010799.1, Pbr010632.1, Pbr009942.1, Pbr024562.1, Pbr041752.1, Pbr037421.1, Pbr020818.1, Pbr014164.1, Pbr035093.1, Pbr019675.1, Pbr005400.1, Pbr025956.1, Pbr020896.1, Pbr000185.1, Pbr032937.1
